Pyrimidine catabolism in Faecalibacterium prausnitzii ERR1022327
Subsystem of AGORA2 Faecalibacterium prausnitzii ERR1022327, a genome-scale metabolic model of Faecalibacterium prausnitzii ERR1022327, version 2.01. It holds 11 reactions and 5 genes.

1. DCMP Deaminase, EC 3.5.4.12
   dCMP + H2O + H+ <-> dUMP + Ammonium  (cytosol)
   Genes: ERR1022327.contigs.RAST.CDS.719
   Rhea 22927; KEGG R01663; MetaNetX MNXR97185

2. 5-Nucleotidase (dUMP), EC 3.1.3.5, 3.1.3.89
   dUMP + H2O -> Deoxyuridine + phosphate  (cytosol)
   Genes: ERR1022327.contigs.RAST.CDS.2768
   Rhea 29358; KEGG R02102; MetaNetX MNXR102028

3. DUTP Diphosphatase, EC 3.6.1.-, 3.6.1.23, 3.6.1.9
   dUTP + H2O -> dUMP + H+ + Diphosphate  (cytosol)
   Genes: ERR1022327.contigs.RAST.CDS.1662
   Rhea 10251; KEGG R02100; MetaNetX MNXR97822

4. 5-Nucleotidase (UMP), EC 3.1.3.5
   H2O + UMP -> phosphate + Uridine  (cytosol)
   Genes: ERR1022327.contigs.RAST.CDS.2768
   Rhea 29362; KEGG R00963; MetaNetX MNXR102032

5. Pyrimidine-Nucleoside Phosphorylase (Uracil), EC 2.4.2.2, 2.4.2.3
   phosphate + Uridine <-> alpha-D-Ribose 1-phosphate + uracil  (cytosol)
   Genes: ERR1022327.contigs.RAST.CDS.1700
   Rhea 24391; KEGG R01876; MetaNetX MNXR103377

6. pyrimidine nucleoside phosphorylase cytosine, EC 2.4.2.2
   cytosine + alpha-D-Ribose 1-phosphate <-> Cytidine + phosphate  (cytosol)
   Genes: ERR1022327.contigs.RAST.CDS.1700
   MetaNetX MNXR4547

7. Cytidine Deaminase, EC 3.5.4.5
   Cytidine + H2O + H+ -> Ammonium + Uridine  (cytosol)
   Genes: ERR1022327.contigs.RAST.CDS.1694
   Rhea 16072; KEGG R01878; MetaNetX MNXR97039

8. 5-Nucleotidase (dCMP), EC 3.1.3.5, 3.1.3.89
   dCMP + H2O -> Deoxycytidine + phosphate  (cytosol)
   Genes: ERR1022327.contigs.RAST.CDS.2768
   Rhea 29366; KEGG R01664; MetaNetX MNXR102033

9. Deoxycytidine Deaminase, EC 3.5.4.5
   Deoxycytidine + H2O + H+ -> Deoxyuridine + Ammonium  (cytosol)
   Genes: ERR1022327.contigs.RAST.CDS.1694
   Rhea 13436; KEGG R02485; MetaNetX MNXR97207

10. 5-Nucleotidase (CMP), EC 3.1.3.5, 3.1.3.91
   CMP + H2O -> Cytidine + phosphate  (cytosol)
   Genes: ERR1022327.contigs.RAST.CDS.2768
   Rhea 29370; KEGG R00511; MetaNetX MNXR102034

11. 5-Nucleotidase (dTMP), EC 3.1.3.35, 3.1.3.5, 3.1.3.89
   dTMP + H2O -> phosphate + Thymidine  (cytosol)
   Genes: ERR1022327.contigs.RAST.CDS.2768
   Rhea 11083; KEGG R01569; MetaNetX MNXR102035